A KEGG organism pathway
Organism: Achromobacter insolitus (Prokaryotes > Bacteria > Betaproteobacteria > Achromobacter)
The steps and any description are KEGG's general ones. This genome's genes are matched to them by orthology.

[Reaction sequence 1]
Step 1: Pyruvate + Thiamin diphosphate => 2-(alpha-Hydroxyethyl)thiamine diphosphate. Pyruvate + Thiamin diphosphate <=> 2-(alpha-Hydroxyethyl)thiamine diphosphate + CO2 (R00014, EC 1.2.4.1). Catalysed by pyruvate dehydrogenase E1 component: BUW96_02230, BUW96_03675, BUW96_18220.
Step 2: 2-(alpha-Hydroxyethyl)thiamine diphosphate + Enzyme N6-(lipoyl)lysine <=> [Dihydrolipoyllysine-residue acetyltransferase] S-acetyldihydrolipoyllysine + Thiamin diphosphate (R03270, EC 1.2.4.1). Catalysed by pyruvate dehydrogenase E1 component: BUW96_02230, BUW96_03675, BUW96_18220.
Step 3: [Dihydrolipoyllysine-residue acetyltransferase] S-acetyldihydrolipoyllysine <=> Acetyl-CoA + Enzyme N6-(dihydrolipoyl)lysine. Acetyl-CoA + Enzyme N6-(dihydrolipoyl)lysine <=> CoA + [Dihydrolipoyllysine-residue acetyltransferase] S-acetyldihydrolipoyllysine (R02569, EC 2.3.1.12). Catalysed by pyruvate dehydrogenase E2 component (dihydrolipoyllysine-residue acetyltransferase): BUW96_03680, BUW96_28370, BUW96_23370, BUW96_13485.
  Alternative to steps 1-3: Pyruvate => Acetyl-CoA. Pyruvate + CoA + NAD+ <=> Acetyl-CoA + CO2 + NADH + H+ (R00209, EC 1.2.1.104). Catalysed by pyruvate dehydrogenase E1 component: BUW96_02230, BUW96_03675, BUW96_18220; dihydrolipoyl dehydrogenase: BUW96_06995, BUW96_03255, BUW96_03685, BUW96_28365, BUW96_18175, BUW96_13445; pyruvate dehydrogenase E2 component (dihydrolipoyllysine-residue acetyltransferase): BUW96_03680, BUW96_28370, BUW96_23370, BUW96_13485.
Step 4: Enzyme N6-(dihydrolipoyl)lysine <=> Enzyme N6-(lipoyl)lysine. Enzyme N6-(dihydrolipoyl)lysine + NAD+ <=> Enzyme N6-(lipoyl)lysine + NADH + H+ (R07618, EC 1.8.1.4). Catalysed by dihydrolipoyl dehydrogenase: BUW96_06995, BUW96_03255, BUW96_03685, BUW96_28365, BUW96_18175, BUW96_13445.

[Reaction sequence 2 (genes listed for only part of it)]
Step 1: Oxaloacetate => Phosphoenolpyruvate. GTP + Oxaloacetate <=> GDP + Phosphoenolpyruvate + CO2 (R00431, EC 4.1.1.32). Catalysed by phosphoenolpyruvate carboxykinase (GTP): BUW96_02340. Alternatively: ITP + Oxaloacetate <=> IDP + Phosphoenolpyruvate + CO2 (R00726, EC 4.1.1.32). Catalysed by phosphoenolpyruvate carboxykinase (GTP): BUW96_02340.
Step 2: Phosphoenolpyruvate <=> 2-Phospho-D-glycerate. 2-Phospho-D-glycerate <=> Phosphoenolpyruvate + H2O (R00658, EC 4.2.1.11). Catalysed by enolase 1/2/3: BUW96_18350.
Step 3: 2-Phospho-D-glycerate <=> 3-Phospho-D-glycerate (R01518, EC 5.4.2.11). Catalysed by 2,3-bisphosphoglycerate-dependent phosphoglycerate mutase: gpmA (BUW96_23705); 2,3-bisphosphoglycerate-dependent phosphoglycerate mutase: BUW96_13755.
Step 4: 3-Phospho-D-glycerate <=> 3-Phospho-D-glyceroyl phosphate. ATP + 3-Phospho-D-glycerate <=> ADP + 3-Phospho-D-glyceroyl phosphate (R01512, EC 2.7.2.3). Catalysed by phosphoglycerate kinase: BUW96_14365.
Step 5: 3-Phospho-D-glyceroyl phosphate <=> D-Glyceraldehyde 3-phosphate. D-Glyceraldehyde 3-phosphate + Orthophosphate + NAD+ <=> 3-Phospho-D-glyceroyl phosphate + NADH + H+ (R01061, EC 1.2.1.12). Catalysed by glyceraldehyde 3-phosphate dehydrogenase (phosphorylating): BUW96_14370.
Step 6: D-Glyceraldehyde 3-phosphate <=> Glycerone phosphate. Reaction R01015. No gene is listed for this step.
Step 7: Glycerone phosphate + D-Glyceraldehyde 3-phosphate <=> D-Fructose 1,6-bisphosphate. D-Fructose 1,6-bisphosphate <=> Glycerone phosphate + D-Glyceraldehyde 3-phosphate (R01068, EC 4.1.2.13). Catalysed by fructose-bisphosphate aldolase, class II: BUW96_14120.
Step 8: D-Fructose 1,6-bisphosphate => D-Fructose 6-phosphate. D-Fructose 1,6-bisphosphate + H2O <=> D-Fructose 6-phosphate + Orthophosphate (R00762, EC 3.1.3.11). Catalysed by fructose-1,6-bisphosphatase I: BUW96_00225.

[Reaction sequence 3 (genes listed for only part of it)]
Step 1: alpha-D-Glucose => alpha-D-Glucose 6-phosphate. Reaction R01786 or R02189 or R09085. No gene is listed for this step.
Step 2: alpha-D-Glucose 6-phosphate <=> D-Fructose 6-phosphate (R13199, EC 5.3.1.9). Catalysed by glucose-6-phosphate isomerase: BUW96_11600, BUW96_16745, BUW96_12740.
Step 3: D-Fructose 6-phosphate => D-Fructose 1,6-bisphosphate. Reaction R00756 or R05805. No gene is listed for this step.
Step 4: D-Fructose 1,6-bisphosphate <=> Glycerone phosphate + D-Glyceraldehyde 3-phosphate. Reaction R01068 (BUW96_14120), as in step 7 of reaction sequence 2.
Step 5: Glycerone phosphate <=> D-Glyceraldehyde 3-phosphate. Reaction R01015. No gene is listed for this step.
Step 6: D-Glyceraldehyde 3-phosphate <=> 3-Phospho-D-glyceroyl phosphate. Reaction R01061 (BUW96_14370), as in step 5 of reaction sequence 2.
Step 7: 3-Phospho-D-glyceroyl phosphate <=> 3-Phospho-D-glycerate. Reaction R01512 (BUW96_14365), as in step 4 of reaction sequence 2.
Step 8: 3-Phospho-D-glycerate <=> 2-Phospho-D-glycerate. Reaction R01518 (gpmA, BUW96_13755), as in step 3 of reaction sequence 2.
Step 9: 2-Phospho-D-glycerate <=> Phosphoenolpyruvate. Reaction R00658 (BUW96_18350), as in step 2 of reaction sequence 2.
Step 10: Phosphoenolpyruvate => Pyruvate. ATP + Pyruvate <=> ADP + Phosphoenolpyruvate (R00200, EC 2.7.1.40). Catalysed by pyruvate kinase: BUW96_21330.

[Further reactions]
  alpha-D-Glucose <=> beta-D-Glucose (R01602, EC 5.1.3.3). Catalysed by aldose 1-epimerase: BUW96_12145.
  alpha-D-Glucose 6-phosphate <=> beta-D-Glucose 6-phosphate (R02739, EC 5.3.1.9). Catalysed by glucose-6-phosphate isomerase: BUW96_11600, BUW96_16745, BUW96_12740.
  alpha-D-Glucose 6-phosphate <=> beta-D-Fructose 6-phosphate (R02740, EC 5.3.1.9). Catalysed by glucose-6-phosphate isomerase: BUW96_11600, BUW96_16745, BUW96_12740.
  Pyruvate <=> Phosphoenolpyruvate. ATP + Pyruvate + H2O <=> AMP + Phosphoenolpyruvate + Orthophosphate (R00199, EC 2.7.9.2). Catalysed by pyruvate, water dikinase: BUW96_04165.
  Acetyl-CoA => Acetate. ATP + Acetate + CoA <=> ADP + Acetyl-CoA + Orthophosphate (R00229, EC 6.2.1.13). Catalysed by acetate---CoA ligase (ADP-forming): BUW96_17900, BUW96_05825, BUW96_11250, BUW96_28895, BUW96_13525.
  Acetate => Acetyl-CoA. ATP + Acetate + CoA <=> AMP + Diphosphate + Acetyl-CoA (R00235, EC 6.2.1.1). Catalysed by acetyl-CoA synthetase: BUW96_02335, BUW96_18325, BUW96_18505.
  Acetaldehyde <=> Acetate. Acetaldehyde + NAD+ + H2O <=> Acetate + NADH + H+ (R00710, EC 1.2.1.3). Catalysed by aldehyde dehydrogenase (NAD+): BUW96_03155.
  Acetaldehyde <=> Acetate. Acetaldehyde + NADP+ + H2O <=> Acetate + NADPH + H+ (R00711, EC 1.2.1.-). Catalysed by aldehyde dehydrogenase: BUW96_27410.
  (S)-Lactate <=> Pyruvate. (S)-Lactate + NAD+ <=> Pyruvate + NADH + H+ (R00703, EC 1.1.1.27). Catalysed by L-lactate dehydrogenase: BUW96_24070.
  Ethanol <=> Acetaldehyde. Ethanol + NAD+ <=> Acetaldehyde + NADH + H+ (R00754, EC 1.1.1.1). Catalysed by S-(hydroxymethyl)glutathione dehydrogenase / alcohol dehydrogenase: BUW96_27130; alcohol dehydrogenase, propanol-preferring: BUW96_06375, BUW96_13915.
  D-Glucose 1-phosphate <=> alpha-D-Glucose 6-phosphate (R00959, EC 5.4.2.2). Catalysed by phosphomannomutase / phosphoglucomutase: BUW96_11605, BUW96_16740.
  Ethanol => Acetaldehyde. Ethanol + Ubiquinone <=> Acetaldehyde + Ubiquinol (R09479, EC 1.1.5.5). Catalysed by alcohol dehydrogenase (quinone), cytochrome c subunit: BUW96_08190.

[Compounds on the reference map, across all species]
Pyruvate; Acetyl-CoA; D-Glucose; Acetate; Oxaloacetate; Thiamin diphosphate; Phosphoenolpyruvate; Acetaldehyde; D-Fructose 6-phosphate; D-Glucose 1-phosphate; Glycerone phosphate; D-Glyceraldehyde 3-phosphate; (S)-Lactate; 3-Phospho-D-glycerate; beta-D-Glucose; 3-Phospho-D-glyceroyl phosphate; alpha-D-Glucose; D-Fructose 1,6-bisphosphate; Ethanol; 2-Phospho-D-glycerate; alpha-D-Glucose 6-phosphate; 2,3-Bisphospho-D-glycerate; beta-D-Glucose 6-phosphate; Salicin; 2-(alpha-Hydroxyethyl)thiamine diphosphate; Arbutin; Arbutin 6-phosphate; Salicin 6-phosphate; Enzyme N6-(lipoyl)lysine; Enzyme N6-(dihydrolipoyl)lysine; [Dihydrolipoyllysine-residue acetyltransferase] S-acetyldihydrolipoyllysine

This pathway is Glycolysis / Gluconeogenesis - Achromobacter insolitus.
KEGG pathway ais00010
Class: Metabolism > Carbohydrate metabolism

Glycolysis is the process of converting glucose into pyruvate and generating small amounts of ATP (energy) and NADH (reducing power). It is a central pathway that produces important precursor metabolites: six-carbon compounds of glucose-6P and fructose-6P and three-carbon compounds of glycerone-P, glyceraldehyde-3P, glycerate-3P, phosphoenolpyruvate, and pyruvate. Acetyl-CoA, another important precursor metabolite, is produced by oxidative decarboxylation of pyruvate. When the enzyme genes of this pathway are examined in completely sequenced genomes, the reaction steps of three-carbon compounds from glycerone-P to pyruvate form a conserved core module, which is found in almost all organisms and which sometimes contains operon structures in bacterial genomes. Gluconeogenesis is a synthesis pathway of glucose from noncarbohydrate precursors. It is essentially a reversal of glycolysis with minor variations of alternative paths.

[Modules complete in this genome]
  Pyruvate oxidation, pyruvate => acetyl-CoA (M00307)

[Related pathways]
  Citrate cycle (TCA cycle); Pentose phosphate pathway; Starch and sucrose metabolism; Pyruvate metabolism; Propanoate metabolism
